Phenylalanine metabolism - Pantoea eucalypti
KEGG pathway pey00360
Organism: Pantoea eucalypti (Prokaryotes > Bacteria > Enterobacteria > Pantoea)
Derived from the reference map by orthology, which does not show that the pathway is active here.
Class: Metabolism > Amino acid metabolism

Reactions
* Phenylpyruvate <=> L-Phenylalanine. L-Phenylalanine + 2-Oxoglutarate <=> Phenylpyruvate + L-Glutamate (R00694, EC 2.6.1.1, 2.6.1.57, 2.6.1.9). Catalysed by aspartate aminotransferase: EE896_12820; histidinol-phosphate aminotransferase: hisC (EE896_06910); aromatic-amino-acid transaminase: EE896_17715.
* D-Phenylalanine => Phenylpyruvate. D-Phenylalanine + H2O + Quinone <=> Phenylpyruvate + Ammonia + Hydroquinone (R01374, EC 1.4.5.1). Catalysed by D-amino-acid dehydrogenase: EE896_08580.
* L-Phenylalanine => N-Acetyl-L-phenylalanine. Acetyl-CoA + L-Phenylalanine <=> CoA + N-Acetyl-L-phenylalanine (R00693, EC 2.3.1.53). Catalysed by L-phenylalanine/L-methionine N-acetyltransferase: EE896_01205, EE896_01625.
* L-Phenylalanine => 2-Phenylacetamide. L-Phenylalanine + Oxygen <=> 2-Phenylacetamide + CO2 (R00698, EC 1.11.1.21). Catalysed by catalase-peroxidase: katG (EE896_07075).
